Reactions with no subsystem in Commensalibacter intestini A911
Subsystem of EMBL GEMs Commensalibacter intestini A911, a genome-scale metabolic model of Commensalibacter intestini A911. It holds 13 reactions and 9 genes.

1. Glutaredoxin reductase (GRXR), EC 1.8.4.2
   Glutaredoxin (oxidized) + 2 Reduced glutathione -> Glutaredoxin (reduced) + Oxidized glutathione  (cytosol)
   Genes: WP_008853443.1 or WP_008853792.1 or WP_008855101.1

2. SCYSSL (SCYSSL_1)
   2 Reduced glutathione + S-Sulfo-L-cysteine <-> L-Cysteine + Oxidized glutathione + H+ + Sulfite  (cytosol)

3. Biomass reaction (Growth)
   0.000215957 10-Formyltetrahydrofolate + 0.497466 L-Alanine + 0.000215957 S-Adenosyl-L-methionine + 0.286451 L-Arginine + 0.233442 L-Asparagine + 0.233442 L-Aspartate + 52.4155 ATP + 0.00504062 Calcium + 0.00504062 Chloride + 0.000557809 CoA + 9.68419e-05 Co2+ + 0.129292 CTP + 0.000686609 Cu2+ + 0.0886878 L-Cysteine + 0.0253397 DATP + 0.0261638 DCTP + 0.0261638 DGTP + 0.0253397 DTTP + 0.000215957 FAD + 0.00650293 Fe2+ + 0.00756142 Fe3+ + 0.254849 L-Glutamine + 0.254849 L-Glutamate + 0.59329 Glycine + 0.208303 GTP + 47.0666 H2O + 0.0917461 L-Histidine + 0.281354 L-Isoleucine + 0.189029 Potassium + 0.436303 L-Leucine + 0.332324 L-Lysine + 0.148832 L-Methionine + 0.00840103 Magnesium + 0.000215957 5,10-Methylenetetrahydrofolate + 0.000669178 Mn2+ + 9.68419e-05 Menaquinol 8 + 0.00177318 NAD+ + 0.000432883 NADP+ + 0.179414 L-Phenylalanine + 0.214074 L-Proline + 0.000215957 Pyridoxal 5'-phosphate + 0.000215957 Riboflavin + 0.208977 L-Serine + 0.004201 Sulfate + 0.000215957 5,6,7,8-Tetrahydrofolate + 0.000215957 Thiamine diphosphate + 0.245675 L-Threonine + 0.0550478 L-Tryptophan + 0.133541 L-Tyrosine + 0.0968419 Undecaprenyl-diphospho-N-acetylmuramoyl-(N-acetylglucosamine)-L-ala-D-glu-meso-2,6-diaminopimeloyl-D-ala-D-ala + 0.139553 UTP + 0.409798 L-Valine + 0.000330231 Zinc -> 52.2462 ADP + 52.2462 H+ + 52.242 Phosphate + 0.749462 Diphosphate  (cytosol)

4. 3-ketoacyl-CoA thiolase (KAT2), EC 2.3.1.9
   3-Oxohexanoyl-CoA + CoA -> Acetyl-CoA + Butanoyl-CoA  (cytosol)
   Genes: WP_008854271.1

5. 3-ketoacyl-CoA thiolase (KAT3), EC 2.3.1.9
   3-Oxooctanoyl-CoA + CoA -> Acetyl-CoA + Hexanoyl-CoA (n-C6:0CoA)  (cytosol)
   Genes: WP_008854271.1

6. 3-ketoacyl-CoA thiolase (KAT4), EC 2.3.1.9
   3-Oxodecanoyl-CoA + CoA -> Acetyl-CoA + Octanoyl-CoA (n-C8:0CoA)  (cytosol)
   Genes: WP_008854271.1

7. 3-ketoacyl-CoA thiolase (KAT5), EC 2.3.1.9
   3-Oxododecanoyl-CoA + CoA -> Acetyl-CoA + Decanoyl-CoA (n-C10:0CoA)  (cytosol)
   Genes: WP_008854271.1

8. 3-ketoacyl-CoA thiolase (KAT6), EC 2.3.1.9
   3-Oxotetradecanoyl-CoA + CoA -> Acetyl-CoA + Dodecanoyl-CoA (n-C12:0CoA)  (cytosol)
   Genes: WP_008854271.1

9. 3-ketoacyl-CoA thiolase (KAT7), EC 2.3.1.9
   3-Oxohexadecanoyl-CoA + CoA -> Acetyl-CoA + Tetradecanoyl-CoA (n-C14:0CoA)  (cytosol)
   Genes: WP_008854271.1

10. Phosphoglycerate kinase (PGK_1)
   3-Phospho-D-glyceroyl phosphate + ADP <-> 3-Phospho-D-glycerate + ATP  (cytosol)
   Genes: WP_008855019.1

11. Phosphoglycerate mutase (PGM_1), EC 5.4.2.12
   3-Phospho-D-glycerate <-> D-Glycerate 2-phosphate  (cytosol)
   Genes: WP_008853202.1 or WP_008854984.1

12. Succinyldiaminopimelate transaminase (SDPTAi), EC 2.6.1.17
   L-Glutamate + N-Succinyl-2-L-amino-6-oxoheptanedioate -> 2-Oxoglutarate + N-Succinyl-LL-2,6-diaminoheptanedioate  (cytosol)
   Genes: WP_040363675.1

13. Xylose isomerase (XYLI2i), EC 5.3.1.5
   D-Fructose -> D-Glucose  (cytosol)
   Genes: WP_008854917.1

Genes: WP_008853443.1, WP_008853792.1, WP_008855101.1, WP_008854271.1, WP_008855019.1, WP_008853202.1, WP_008854984.1, WP_040363675.1, WP_008854917.1